Organism: Rattus norvegicus (translated from human by orthology)

Regulation collected from pathway and interaction resources:
Phosphorylation at Ser232 by Csnk2a2 [HPRD; PMID 12564933, 17287340, 17693683, 18452278, 18669648, 18691976, 19413330, 19651622, 19664995, 20058876, 20068231, 20166139]; Csnk2a1 [HPRD; PMID 12564933, 17287340, 17693683, 18452278, 18669648, 18691976, 19413330, 19651622, 19664995, 20058876, 20068231, 20166139]
Phosphorylation at Ser246 by A0A8I6GCP2 [HPRD, KEA, PhosphoNetworks, PhosphoSite, SIGNOR, phosphoELM; PMID 15687492, 17287340, 18452278, 18669648, 18691976, 19651622, 19664995, 20058876, 20068231, 20166139, 12564933, 17081983]
Phosphorylation at Ser253 by Csnk2a2 [HPRD, KEA, PhosphoSite, SIGNOR, phosphoELM; PMID 12564933, 17287340, 17693683, 18452278, 18669648, 18691976, 19413330, 19651622, 19664995, 20058876, 20068231, 20166139, 15302935, 15687492, 17081983]; Csnk2a1 [HPRD, KEA, PhosphoSite, SIGNOR, phosphoELM; PMID 12564933, 17287340, 17693683, 18452278, 18669648, 18691976, 19413330, 19651622, 19664995, 20058876, 20068231, 20166139, 15302935, 15687492, 17081983]; A0A8I6GCP2 [HPRD, KEA, PhosphoSite, SIGNOR, phosphoELM; PMID 12564933, 15302935, 15687492, 17081983]
Phosphorylation at Ser291 by A0A8I6GCP2 [HPRD, KEA, PhosphoNetworks, PhosphoSite, SIGNOR, phosphoELM; PMID 12564933, 15302935, 15687492, 17081983]

Target: Hnrnpc
Identifier: G3V9R8
Protein name: Heterogeneous nuclear ribonucleoprotein C